Pathway: alpha-Linolenic acid metabolism - Vespa crabro (European hornet)
KEGG pathway vcrb00592
Organism: Vespa crabro (European hornet) (Eukaryotes > Animals > Insects > Hymenoptera)
Projected from a reference pathway through KEGG orthologs, so not all of it need apply to this organism.
Class: Metabolism > Lipid metabolism

[Reactions]
  Phosphatidylcholine => (9Z,12Z,15Z)-Octadecatrienoic acid. Phosphatidylcholine + H2O <=> 1-Acyl-sn-glycero-3-phosphocholine + (9Z,12Z,15Z)-Octadecatrienoic acid (R07859, EC 3.1.1.4). Catalysed by secretory phospholipase A2: GXIVsPLA2 (124427353), 124429083, 124429553, 124432195; calcium-independent phospholipase A2: iPLA2-VIA (124428030).

[Other genes on the map]
  Acox3 (124425052): peroxisomal acyl-coenzyme
  124429243: probable peroxisomal acyl-coenzyme
